Organism: Oryza sativa Japonica Group
Source: MapMan bin assignment (MapMan store resource 541)

Component (1):
- LOC4332537 (mitochondrial import inner membrane translocase subunit TIM22-4)

Component Tim8 (2):
LOC4346155, LOC9266486

Component Tim9 (2):
LOC4352583, LOC9271541

Component Tim10 (1):
LOC4334631

Component Tim13 (1):
- LOC4330332 (mitochondrial import inner membrane translocase subunit Tim13-like)

MapMan bin: Protein translocation > mitochondrion > inner mitochondrion membrane TIM22 insertion system
Identifier: 23.2.4
Parent bin: Protein translocation > mitochondrion
Child terms with annotated genes: Protein translocation > mitochondrion > inner mitochondrion membrane TIM22 insertion system > component Tim22 (1); Protein translocation > mitochondrion > inner mitochondrion membrane TIM22 insertion system > component Tim8 (2); Protein translocation > mitochondrion > inner mitochondrion membrane TIM22 insertion system > component Tim9 (2); Protein translocation > mitochondrion > inner mitochondrion membrane TIM22 insertion system > component Tim10 (1); Protein translocation > mitochondrion > inner mitochondrion membrane TIM22 insertion system > component Tim13 (1)
